RNA processing > RNA 3'-end processing > snRNA maturation
Secale cereale, MapMan bin assignment (PLAZA 5.0)

Identifier: 16.3.2
Parent bin: RNA processing > RNA 3'-end processing
Child terms with annotated genes: RNA processing > RNA 3'-end processing > snRNA maturation > DSP snRNA processing complex (17)

RNA processing > RNA 3'-end processing > snRNA maturation > DSP snRNA processing complex (17):
GWHGASIY038703, GWHGASIY027912, GWHGASIY022145, GWHGASIY036517, GWHGASIY038617, GWHGASIY017147, GWHGASIY043047, GWHGASIY017725, GWHGASIY036775, GWHGASIY042286, GWHGASIY036831, GWHGASIY021385, GWHGASIY017151, GWHGASIY043766, GWHGASIY040882, GWHGASIY013269, GWHGASIY037005
